# Phenylalanine metabolism - Pseudosulfitobacter sp. DSM 107133
KEGG pathway psdm00360
Organism: Pseudosulfitobacter sp. DSM 107133
Genes are placed on KEGG's reference pathway by orthology. The organism may not use every step.
Only part of this genome's gene assignments is listed here.
Class: Metabolism > Amino acid metabolism

## Reactions
trans-3-Hydroxycinnamate => trans-2,3-Dihydroxycinnamate. trans-3-Hydroxycinnamate + Oxygen + NADH + H+ <=> trans-2,3-Dihydroxycinnamate + H2O + NAD+ (R06787, EC 1.14.13.127). Catalysed by 3-(3-hydroxy-phenyl)propionate hydroxylase: otcC (DSM107133_03204).
3-(3-Hydroxyphenyl)propanoic acid => 3-(2,3-Dihydroxyphenyl)propanoate. 3-(3-Hydroxyphenyl)propanoic acid + Oxygen + NADH + H+ <=> 3-(2,3-Dihydroxyphenyl)propanoate + H2O + NAD+ (R06786, EC 1.14.13.127). Catalysed by 3-(3-hydroxy-phenyl)propionate hydroxylase: otcC.
Phenylpyruvate <=> L-Phenylalanine. L-Phenylalanine + 2-Oxoglutarate <=> Phenylpyruvate + L-Glutamate (R00694, EC 2.6.1.9). Catalysed by histidinol-phosphate aminotransferase: hisC_1 (DSM107133_01427), hisC_2 (DSM107133_02851).
